extended VTC2 cycle

Organism: Zea mays NC358
Source: MaizeGDB_E2P2_NC358 E2P2 pathway table (computationally predicted pathway/genome database)

Identifier: PWY4FS-13
Pathway class: Sugar Degradation
Linked pathways: β-L-galactose 1-phosphate -> L-ascorbate biosynthesis I (L-galactose pathway)
Evidence in the reference record: author statement, experimental
References: PMID 17485667, 17950389

Summary (from the reference record of this pathway):
Ascorbate (vitamin C) is an important antioxidant and an enzyme cofactor. Higher plants and higher animals (but not humans) can synthesize ascorbate. Plants provide the major dietary vitamin C source for humans. The plant ascorbate biosynthesis pathways have only been recently proposed. They differ from what was found in mammals. About the different routes of ascorbate biosynthesis in plants: The existence of alternative routes in plants and the contribution of each route to ascorbate biosynthesis in vivo have been under debate. Wheeler et al originally proposed a so called linear L-galactose pathway (see L-ascorbate biosynthesis I (L-galactose pathway)) that will require PMI (phosphomannose isomerase), PMM (phosphomannomutase) and VTC1 (GDP-D-mannose pyrophosphorylase) among the others [PMID 9620799]. The failure of detecting PMI activity in many plants in the past has prompted the search for alternative routes and the subsequent proposal of the L-gulose pathway (see L-ascorbate biosynthesis II (L-gulose pathway)) [PMID 12954627], VTC2 cycle (see VTC2 cycle) [PMID 17485667], and extended VTC2 cycle (depicted here) [PMID 17950389]. However, the recent detection of PMI activity in Arabidopsis, the lower ascorbate contents observed in a PMI silencing line of tobacco, and conversely the higher ascorbate contents obtained in a PMI over-expressing line, and the lower ascorbate levels in the Arabidopsis VTC1 mutants all argue in favor of the linear L-galactose pathway (reviewed in [PMID 18824398]). Another controversial is on VTC2/VTC5. Two activities of VTC2 have been reported, GDP-L-galactose phosphorylase and GDP-L-galactose: hexose-1-P guanylyltransferase. One study suggested the major activity of VTC2 being the guanylyltransferase activity [PMID 17485667], whereas another study suggested phosphorylase being the major activity of VTC2 [PMID 17462988]. The guanylyltransferase activity is critical for the VTC2 cycle and the extended VTC2 cycle. Nonetheless, both activities lead to the formation of L-galactose-1-P, an intermediate in the L-galactose pathway. Arabidopsis double mutants of VTC2/VTC5 are seedling lethal, which can be rescued by supplementation with L-galactose [PMID 17877701]. It demonstrates that the L-galactose pathway is a critical source of ascorbate, at least in Arabidopsis. The extended VTC2 cycle, includes an extra yet unidentified enzyme in comparison with the VTC2 cycle. The putative GDP-D-mannose 2"-epimerase catalyzes the reversible conversion of GDP-D-glucose to GDP-D-mannose. GDP-D-glucose, that can be formed by VTC2, strongly inhibits the GDP-D-mannose 3",5"-epimerase, another enzyme in the VTC2 cycle. Thus, the conversion of the "toxic" GDP-D-glucose by the extended VTC2 cycle puts the pathway in favor over the original VTC2 cycle (reviewed in [PMID 17950389]). In addition, the extended VTC2 cycle can make direct use of D-glucose-1-P which is derived from photosynthesis. The intermediate GDP-sugars in ascorbate biosynthesis are also substrates for cell wall polysaccharides and protein glycosylation.

Reaction steps:
1. GDP-β-L-galactose + α-D-glucopyranose 1-phosphate => β-L-galactose 1-phosphate + GDP-α-D-glucose (EC 2.7.7.69; RXN4FS-13)
   enzyme: GDP-L-galactose/GDP-D-glucose: hexose 1-phosphate guanylyltransferase, encoded by Zm00037ab145050, Zm00037ab269180
   follows step 3
2. GDP-α-D-glucose => GDP-α-D-mannose (EC 5.1.3; RXN4FS-14)
   no enzyme is linked to this step in the database
3. GDP-α-D-mannose <=> GDP-β-L-galactose (EC 5.1.3.18; RXN-1882)
   enzyme: GDP-mannose 3,5-epimerase, encoded by Zm00037ab048100, Zm00037ab168720

Genes (4): Zm00037ab145050, Zm00037ab269180, Zm00037ab048100, Zm00037ab168720
